A KEGG organism pathway
Organism: Bacillus weihaiensis (Prokaryotes > Bacteria > Bacilli > Bacillus)
Derived from the reference map by orthology, which does not show that the pathway is active here.

[Reactions]
* 5-Oxoproline => L-Glutamate. ATP + 5-Oxoproline + 2 H2O <=> ADP + Orthophosphate + L-Glutamate (R00251, EC 3.5.2.9). Catalysed by 5-oxoprolinase (ATP-hydrolysing) subunit A: A9C19_00525.
* Glutathione => Glutathione disulfide. Hydrogen peroxide + 2 Glutathione <=> Glutathione disulfide + 2 H2O (R00274, EC 1.11.1.9). Catalysed by glutathione peroxidase: A9C19_07955, A9C19_18835.
* Cys-Gly => Glycine + L-Cysteine. Cys-Gly + H2O <=> L-Cysteine + Glycine (R00899, EC 3.4.11.1). Catalysed by leucyl aminopeptidase: A9C19_03125.
* R-S-Cysteinylglycine => S-Substituted L-cysteine + Glycine. R-S-Cysteinylglycine + H2O <=> S-Substituted L-cysteine + Glycine (R04951, EC 3.4.11.1). Catalysed by leucyl aminopeptidase: A9C19_03125.
* NADP+ => NADPH. Isocitrate + NADP+ <=> 2-Oxoglutarate + CO2 + NADPH + H+ (R00267, EC 1.1.1.42). Catalysed by isocitrate dehydrogenase: A9C19_04775.
* NADP+ => NADPH. 6-Phospho-D-gluconate + NADP+ <=> D-Ribulose 5-phosphate + CO2 + NADPH + H+ (R01528, EC 1.1.1.44). Catalysed by 6-phosphogluconate dehydrogenase: A9C19_14295, A9C19_06950, A9C19_08885.
* NADP+ => NADPH. beta-D-Glucose 6-phosphate + NADP+ <=> D-Glucono-1,5-lactone 6-phosphate + NADPH + H+ (R02736, EC 1.1.1.363, 1.1.1.49). Catalysed by glucose-6-phosphate 1-dehydrogenase: A9C19_06955.
* Putrescine => Spermidine. S-Adenosylmethioninamine + Putrescine <=> 5'-Methylthioadenosine + Spermidine (R01920, EC 2.5.1.16). Catalysed by spermidine synthase: A9C19_00410.
* Cadaverine => Aminopropylcadaverine. S-Adenosylmethioninamine + Cadaverine <=> 5'-Methylthioadenosine + Aminopropylcadaverine (R08359, EC 2.5.1.16). Catalysed by spermidine synthase: A9C19_00410.

Name of this pathway: Glutathione metabolism - Bacillus weihaiensis
KEGG pathway bwh00480
Class: Metabolism > Metabolism of other amino acids
